Organism: Gossypium hirsutum
Source: MapMan bin assignment (PLAZA 5.0)

Genes assigned to this bin (2):
- Gohir.A05G405800
- Gohir.D04G009800

MapMan bin: Protein homeostasis > autophagy > phagophore expansion > ATG12-ATG5-ATG16 conjugation system > ubiquitin-fold protein (ATG12)
Identifier: 19.3.3.3.1
Parent bin: Protein homeostasis > autophagy > phagophore expansion > ATG12-ATG5-ATG16 conjugation system
